Aminoacyl-tRNA biosynthesis in unclassified Ruminococcaceae (metagenomic species pangenome msp_0565)
Subsystem of Gut microbiome atlas model msp_0565, a genome-scale metabolic model of unclassified Ruminococcaceae (metagenomic species pangenome msp_0565). It holds 18 reactions.
The model file names no subsystems; reactions are grouped by the subsystem or pathway that their identifiers have in BiGG, VMH, KEGG or MetaCyc, so a group may be only a fragment of its pathway.

1. L-Tyrosine:tRNA(Tyr) ligase (AMP-forming), EC 6.1.1.1
   ATP + H+ + L-Tyrosine + tRNA(Tyr) → PPi + AMP + L-Tyrosyl-tRNA(Tyr)  (cytosol)

2. L-Alanine:tRNA(Ala) ligase (AMP-forming), EC 6.1.1.7
   ATP + L-Alanine + H+ + tRNA(Ala) → PPi + AMP + L-Alanyl-tRNA  (cytosol)

3. L-Arginine:tRNA(Arg) ligase (AMP-forming), EC 6.1.1.19
   ATP + L-Arginine + H+ + tRNA(Arg) → PPi + AMP + L-Arginyl-tRNA  (cytosol)

4. L-Asparagine:tRNA(Asn) ligase (AMP-forming), EC 6.1.1.22
   ATP + H+ + L-Asparagine + tRNA(Asn) → PPi + AMP + Asn-tRNA(Asn)  (cytosol)

5. L-Cysteine:tRNA(Cys) ligase (AMP-forming), EC 6.1.1.16
   ATP + H+ + L-Cysteine + tRNA(Cys) → PPi + AMP + L-Cysteinyl-tRNA(Cys)  (cytosol)

6. L-Glutamine:tRNA(Gln) ligase (AMP-forming), EC 6.1.1.18
   ATP + L-Glutamine + H+ + tRNA(Gln) → PPi + AMP + Gln-tRNA(Gln)  (cytosol)

7. Glycine:tRNA(Gly) ligase (AMP-forming), EC 6.1.1.14
   ATP + Glycine + H+ + tRNA(Gly) → PPi + AMP + Glycyl-tRNA(Gly)  (cytosol)

8. L-Histidine:tRNA(His) ligase (AMP-forming), EC 6.1.1.21
   ATP + H+ + L-Histidine + tRNA(His) → PPi + AMP + L-Histidyl-tRNA(His)  (cytosol)

9. L-Isoleucine:tRNA(Ile) ligase (AMP-forming), EC 6.1.1.5
   ATP + H+ + L-Isoleucine + tRNA(Ile) → PPi + AMP + L-Isoleucyl-tRNA(Ile)  (cytosol)

10. L-Leucine:tRNA(Leu) ligase (AMP-forming), EC 6.1.1.4
   ATP + H+ + L-Leucine + tRNA(Leu) → PPi + AMP + L-Leucyl-tRNA  (cytosol)

11. L-Methionine:tRNAMet ligase (AMP-forming), EC 6.1.1.10
   ATP + L-Methionine + H+ + tRNA(Met) → PPi + AMP + L-Methionyl-tRNA  (cytosol)

12. L-Phenylalanine:tRNA(Ala) ligase (AMP-forming), EC 6.1.1.20
   ATP + L-Phenylalanine + H+ + tRNA(Phe) → PPi + AMP + L-Phenylalanyl-tRNA(Phe)  (cytosol)

13. L-Proline:tRNA(Pro) ligase (AMP-forming), EC 6.1.1.15
   ATP + H+ + L-Proline + tRNA(Pro) → PPi + AMP + L-Prolyl-tRNA(Pro)  (cytosol)

14. L-Serine:tRNA(Ser) ligase (AMP-forming), EC 6.1.1.11
   ATP + L-Serine + tRNA(Ser) → PPi + AMP + L-Seryl-tRNA(Ser)  (cytosol)

15. L-Threonine:tRNA(Thr) ligase (AMP-forming), EC 6.1.1.3
   ATP + L-Threonine + tRNA(Thr) → PPi + AMP + L-Threonyl-tRNA(Thr)  (cytosol)

16. L-Tryptophan -tRNA(Trp) ligase (AMP-forming), EC 6.1.1.2
   ATP + L-Tryptophan + H+ + tRNA(Trp) → PPi + AMP + L-Tryptophanyl-tRNA(Trp)  (cytosol)

17. L-Valine:tRNAVal ligase (AMP-forming), EC 6.1.1.9
   ATP + H+ + L-Valine + tRNA(Val) → PPi + AMP + L-Valyl-tRNA(Val)  (cytosol)

18. L-Aspartate:tRNA(Asp) ligase (AMP-forming), EC 6.1.1.12, 6.1.1.23
   ATP + L-Aspartate + H+ + tRNA(Asp) → PPi + AMP + L-Aspartyl-tRNA(Asp)  (cytosol)